Organism: Yersinia pestis CO92
Source: YPES214092Cyc 21.5 (computationally predicted pathway/genome database)

Reactions in order:
1. chorismate => isochorismate (EC 5.4.4.2)
   enzyme: menaquinone-specific isochorismate synthase, encoded by menF (YPO2528)
2. H+ + isochorismate + 2-oxoglutarate => 2-succinyl-5-enolpyruvyl-6-hydroxy-3-cyclohexene-1-carboxylate + CO2 (EC 2.2.1.9)
   enzyme: 2-succinyl-5-enolpyruvyl-6-hydroxy-3- cyclohexene-1-carboxylate synthase, encoded by menD (YPO2527)
3. 2-succinyl-5-enolpyruvyl-6-hydroxy-3-cyclohexene-1-carboxylate => (1R,6R)-6-hydroxy-2-succinylcyclohexa-2,4-diene-1-carboxylate + pyruvate (EC 4.2.99.20)
   no enzyme is linked to this step in the database
4. (1R,6R)-6-hydroxy-2-succinylcyclohexa-2,4-diene-1-carboxylate => 2-succinylbenzoate + H2O (EC 4.2.1.113)
   enzyme: O-succinylbenzoate synthase, encoded by menC (YPO2524)
5. 2-succinylbenzoate + coenzyme A + ATP => 4-(2'-carboxyphenyl)-4-oxobutyryl-CoA + AMP + diphosphate (EC 6.2.1.26)
   enzyme: O-succinylbenzoic acid--CoA ligase, encoded by menE (YPO2523)
6. H+ + 4-(2'-carboxyphenyl)-4-oxobutyryl-CoA => 1,4-dihydroxy-2-naphthoyl-CoA + H2O (EC 4.1.3.36)
   enzyme: naphthoate synthase, encoded by menB (YPO2525)
7. 1,4-dihydroxy-2-naphthoyl-CoA + H2O => H+ + 1,4-dihydroxy-2-naphthoate + coenzyme A (EC 3.1.2.28)
   no enzyme is linked to this step in the database
8. (2E,6E)-farnesyl diphosphate + 5 isopentenyl diphosphate => all-trans-octaprenyl diphosphate + 5 diphosphate (EC 2.5.1.90)
   enzyme: octaprenyl diphosphate synthase, encoded by ispB (YPO3513)
9. all-trans-octaprenyl diphosphate + 1,4-dihydroxy-2-naphthoate + H+ => demethylmenaquinol-8 + diphosphate + CO2 (EC 2.5.1.74)
   enzyme: 1,4-dihydroxy-2-naphthoate octaprenyltransferase, encoded by menA (YPO0104)

Genes (7): menF, menD, menC, menE, menB, ispB, YPO_RS01550

Pathway name: superpathway of demethylmenaquinol-8 biosynthesis

Identifier: PWY-5861
Synonyms: superpathway of demethylmenaquinone-8 biosynthesis
Pathway class: Demethylmenaquinol-8 Biosynthesis
Sub-pathways: demethylmenaquinol-8 biosynthesis I; 1,4-dihydroxy-2-naphthoate biosynthesis I; octaprenyl diphosphate biosynthesis
Linked pathways: demethylmenaquinol-8 -> menaquinol-8 biosynthesis; 2-demethylmenaquinone-8 -> menaquinol-8 biosynthesis; chorismate -> chorismate biosynthesis I
Evidence: computational
